Threonine biosynthesis in Aureispira CCB-E

Genome GCF_031326345.1 (Bacteroidota); 2 of 3 orthologous groups present.

- ThrB, Homoserine kinase (COG0083; EC 2.7.1.39): QP953_RS01400 (WP_309553725.1, 318 aa)
  L-homoserine + ATP = O-phospho-L-homoserine + ADP + H(+)
- SrkA, Homoserine kinase (COG2334; EC 2.7.1.39): QP953_RS01680 (WP_309553755.1, 1010 aa)
  L-homoserine + ATP = O-phospho-L-homoserine + ADP + H(+)
Not found in this genome: ThrC (COG0498)
